Oxidative phosphorylation in Euglena viridis

Class: Energy metabolism. Proteins placed by automatic annotation (unreviewed entries).

Member: cytochrome-c oxidase (EC 7.1.1.9). Genes: cox1 (A0A193DUG5)
  4 Fe(II)-[cytochrome c] + O2 + 8 H(+)(in) = 4 Fe(III)-[cytochrome c] + 2 H2O + 4 H(+)(out) [RHEA:11436]
